Nitrotoluene degradation - Ectopseudomonas hydrolytica
KEGG pathway phf00633
Organism: Ectopseudomonas hydrolytica (Prokaryotes > Bacteria > other Gammaproteobacteria > Ectopseudomonas)
Projected from a reference pathway through KEGG orthologs, so not all of it need apply to this organism.
Only part of this genome's gene assignments is listed here.
Class: Metabolism > Xenobiotics biodegradation and metabolism

[Reactions]
Trinitrotoluene => 4-Hydroxylamino-2,6-dinitrotoluene. Trinitrotoluene + 2 NADPH + 2 H+ <=> 4-Hydroxylamino-2,6-dinitrotoluene + 2 NADP+ + H2O (R08014, EC 1.-.-.-). Catalysed by nitroreductase / dihydropteridine reductase: nfsB (NLY38_13980); N-ethylmaleimide reductase: NLY38_14030.
Trinitrotoluene => 4-Hydroxylamino-2,6-dinitrotoluene. Trinitrotoluene + 2 NADH + 2 H+ <=> 4-Hydroxylamino-2,6-dinitrotoluene + 2 NAD+ + H2O (R08017, EC 1.-.-.-). Catalysed by nitroreductase / dihydropteridine reductase: nfsB; N-ethylmaleimide reductase: NLY38_14030.
Trinitrotoluene => 2-Hydroxylamino-4,6-dinitrotoluene. Trinitrotoluene + 2 NADH + 2 H+ <=> 2-Hydroxylamino-4,6-dinitrotoluene + 2 NAD+ + H2O (R08042, EC 1.-.-.-). Catalysed by nitroreductase / dihydropteridine reductase: nfsB; N-ethylmaleimide reductase: NLY38_14030.
